Organism: Punica granatum
Source: MapMan bin assignment (PLAZA 5.0)

Genes assigned to this bin (1):
- PGR083G1009

MapMan bin: Lipid metabolism > fatty acid biosynthesis > citrate shuttle > MPC pyruvate carrier complex > component MPC1
Identifier: 5.1.1.5.1
Parent bin: Lipid metabolism > fatty acid biosynthesis > citrate shuttle > MPC pyruvate carrier complex
